Threonine biosynthesis in Yimella cx-51

Genome GCF_017654605.1 (Actinomycetota); 2 of 3 orthologous groups present.

- ThrB, Homoserine kinase (COG0083; EC 2.7.1.39): J5M86_RS10565 (WP_188060390.1, 305 aa)
  L-homoserine + ATP = O-phospho-L-homoserine + ADP + H(+)
- ThrC, Threonine synthase (COG0498; EC 4.2.3.1): J5M86_RS10570 (WP_188060389.1, 361 aa)
  O-phospho-L-homoserine + H2O = L-threonine + phosphate
Not found in this genome: SrkA (COG2334)
